MapMan bin: Photosynthesis > photophosphorylation > chlororespiration > NADH dehydrogenase-like (NDH) complex > subcomplex B > component PnsB5/NDH18
Species: Panicum hallii
Database: MapMan bin assignment (PLAZA 5.0)
Identifier: 1.1.8.1.3.5
Parent bin: Photosynthesis > photophosphorylation > chlororespiration > NADH dehydrogenase-like (NDH) complex > subcomplex B

Genes assigned to this bin (1):
- Pahal.5G031800
